S-adenosylmethioninamine biosynthesis in Kosakonia cowanii JCM 10956 = DSM 18146

Class: Amine and polyamine biosynthesis. Proteins placed by automatic annotation (unreviewed entries).

Sub-pathway: S-adenosylmethioninamine from S-adenosyl-L-methionine
Step 1 of 1: adenosylmethionine decarboxylase (EC 4.1.1.50). Genes: speD (BWI95_01690, A0A807LED4)
  S-adenosyl-L-methionine + H(+) = S-adenosyl 3-(methylsulfanyl)propylamine + CO2 [RHEA:15981]
